One subsystem of Gut microbiome atlas model msp_2009, a genome-scale metabolic model of unclassified Ruminococcaceae (metagenomic species pangenome msp_2009): 11 reactions.
The model file names no subsystems; reactions are grouped by the subsystem or pathway that their identifiers have in BiGG, VMH, KEGG or MetaCyc, so a group may be only a fragment of its pathway.

1. GTP:alpha-D-mannose-1-phosphate guanylyltransferase, EC 2.7.7.13
   GTP + D-Mannose1-phosphate <=> PPi + GDP-mannose  (cytosol)

2. GDPmannose 4,6-hydro-lyase, EC 4.2.1.47
   GDP-mannose => H2O + GDP-4-dehydro-D-rhamnose  (cytosol)

3. GDP-6-deoxy-D-mannose:NAD+ 4-oxidoreductase, EC 1.1.1.187, 1.1.1.281
   NADH + H+ + GDP-4-dehydro-D-rhamnose => NAD + GDP-D-rhamnose  (cytosol)

4. GDP-6-deoxy-D-mannose:NADP+ 4-oxidoreductase, EC 1.1.1.187, 1.1.1.281
   NADP + GDP-D-rhamnose <=> NADPH + H+ + GDP-4-dehydro-D-rhamnose  (cytosol)

5. ATP:D-fructose-1-phosphate 6-phosphotransferase, EC 2.7.1.56
   ATP + D-fructose-1-phosphate => ADP + D-fructose-1,6-bisphosphate  (cytosol)

6. L-Rhamnose ketol-isomerase, EC 5.3.1.14
   L-Rhamnose <=> L-Rhamnulose  (cytosol)

7. ATP:L-rhamnulose 1-phosphotransferase, EC 2.7.1.5
   ATP + L-Rhamnulose <=> ADP + L-Rhamnulose 1-phosphate  (cytosol)

8. L-Rhamnulose-1-phosphate lactaldehyde-lyase, EC 4.1.2.19
   L-Rhamnulose 1-phosphate <=> Glycerone-phosphate + L-Lactaldehyde  (cytosol)

9. L-Fuculose-1-phosphate lactaldehyde-lyase, EC 4.1.2.17
   L-Fuculose1-phosphate <=> Glycerone-phosphate + L-Lactaldehyde  (cytosol)

10. D-Fructose 1-phosphate D-glyceraldehyde-3-phosphate-lyase, EC 4.1.2.13
   D-fructose-1-phosphate => Glycerone-phosphate + D-Glyceraldehyde  (cytosol)

11. ATP:L-fuculose 1-phosphotransferase, EC 2.7.1.51
   ATP + L-Fuculose => ADP + L-Fuculose1-phosphate  (cytosol)

Subsystem: Fructose and mannose metabolism